Organism: Aquirufa rosea. Proteins placed by automatic annotation (unreviewed entries).

Sub-pathway: UDP-alpha-D-glucuronate from UDP-alpha-D-glucose
Step 1 of 1: UDP-glucose 6-dehydrogenase (EC 1.1.1.22). Genes: ESB04_02320 (A0A4Q1C2T3)
  UDP-alpha-D-glucose + 2 NAD(+) + H2O = UDP-alpha-D-glucuronate + 2 NADH + 3 H(+) [RHEA:23596]

Pathway: UDP-alpha-D-glucuronate biosynthesis (nucleotide-sugar biosynthesis) in Aquirufa rosea.
